Transport, Inner Membrane in Clostridium grantii DSM 8605
Subsystem of EMBL GEMs Clostridium grantii DSM 8605, a genome-scale metabolic model of Clostridium grantii DSM 8605. It holds 87 reactions and 39 genes.
The model file names no subsystems; reactions are grouped by the subsystem or pathway that their identifiers have in BiGG, VMH, KEGG or MetaCyc, so a group may be only a fragment of its pathway.

- 1,2-Diacyl-sn-glycerol (didodecanoyl, n-C12:0) [periplasm] => 1,2-Diacyl-sn-glycerol (didodecanoyl, n-C12:0) [cytosol]. 1,2 diacylglycerol transport via flipping (periplasm to cytoplasm, n-C12:0), no gene assigned.
- 1,2-Diacyl-sn-glycerol (ditetradecanoyl, n-C14:0) [periplasm] => 1,2-Diacyl-sn-glycerol (ditetradecanoyl, n-C14:0) [cytosol]. 1,2 diacylglycerol transport via flipping (periplasm to cytoplasm, n-C14:0), no gene assigned.
- 1,2-Diacyl-sn-glycerol (dihexadecanoyl, n-C16:0) [periplasm] => 1,2-Diacyl-sn-glycerol (dihexadecanoyl, n-C16:0) [cytosol]. 1,2 diacylglycerol transport via flipping (periplasm to cytoplasm, n-C16:0), no gene assigned.
- 1,2-Diacyl-sn-glycerol (dihexadec-9-enoyl, n-C16:1) [periplasm] => 1,2-Diacyl-sn-glycerol (dihexadec-9-enoyl, n-C16:1) [cytosol]. 1,2 diacylglycerol transport via flipping (periplasm to cytoplasm, n-C16:1), no gene assigned.
- 1,2-Diacyl-sn-glycerol (dioctadecanoyl, n-C18:0) [periplasm] => 1,2-Diacyl-sn-glycerol (dioctadecanoyl, n-C18:0) [cytosol]. 1,2 diacylglycerol transport via flipping (periplasm to cytoplasm, n-C18:0), no gene assigned.
- 1,2-Diacyl-sn-glycerol (dioctadec-11-enoyl, n-C18:1) [periplasm] => 1,2-Diacyl-sn-glycerol (dioctadec-11-enoyl, n-C18:1) [cytosol]. 1,2 diacylglycerol transport via flipping (periplasm to cytoplasm, n-C18:1), no gene assigned.
- 2-Acyl-sn-glycero-3-phosphoethanolamine (n-C14:0) [periplasm] => 2-Acyl-sn-glycero-3-phosphoethanolamine (n-C14:0) [cytosol]. 2-Acyl-sn-glycero-3-phosphoethanolamine (n-C14:0) transporter via facilitated diffusion (periplasm), no gene assigned.
- 2-Acyl-sn-glycero-3-phosphoethanolamine (n-C14:1) [periplasm] => 2-Acyl-sn-glycero-3-phosphoethanolamine (n-C14:1) [cytosol]. 2-Acyl-sn-glycero-3-phosphoethanolamine (n-C14:1) transporter via facilitated diffusion (periplasm), no gene assigned.
- 2-Acyl-sn-glycero-3-phosphoethanolamine (n-C16:0) [periplasm] => 2-Acyl-sn-glycero-3-phosphoethanolamine (n-C16:0) [cytosol]. 2-Acyl-sn-glycero-3-phosphoethanolamine (n-C16:0) transporter via facilitated diffusion (periplasm), no gene assigned.
- 2-Acyl-sn-glycero-3-phosphoethanolamine (n-C18:0) [periplasm] => 2-Acyl-sn-glycero-3-phosphoethanolamine (n-C18:0) [cytosol]. 2-Acyl-sn-glycero-3-phosphoethanolamine (n-C18:0) transporter via facilitated diffusion (periplasm), no gene assigned.
- 2-Acyl-sn-glycero-3-phosphoethanolamine (n-C18:1) [periplasm] => 2-Acyl-sn-glycero-3-phosphoethanolamine (n-C18:1) [cytosol]. 2-Acyl-sn-glycero-3-phosphoethanolamine (n-C18:1) transporter via facilitated diffusion (periplasm), no gene assigned.
- 2-Acyl-sn-glycero-3-phosphoglycerol (n-C14:0) [periplasm] => 2-Acyl-sn-glycero-3-phosphoglycerol (n-C14:0) [cytosol]. 2-Acyl-sn-glycero-3-phosphoglycerol (n-C14:0) transporter via facilitated diffusion (periplasm), no gene assigned.
- 2-Acyl-sn-glycero-3-phosphoglycerol (n-C14:1) [periplasm] => 2-Acyl-sn-glycero-3-phosphoglycerol (n-C14:1) [cytosol]. 2-Acyl-sn-glycero-3-phosphoglycerol (n-C14:1) transporter via facilitated diffusion (periplasm), no gene assigned.
- 2-Acyl-sn-glycero-3-phosphoglycerol (n-C16:1) [periplasm] => 2-Acyl-sn-glycero-3-phosphoglycerol (n-C16:1) [cytosol]. 2-Acyl-sn-glycero-3-phosphoglycerol (n-C16:1) transporter via facilitated diffusion (periplasm), no gene assigned.
- 2-Acyl-sn-glycero-3-phosphoglycerol (n-C18:0) [periplasm] => 2-Acyl-sn-glycero-3-phosphoglycerol (n-C18:0) [cytosol]. 2-Acyl-sn-glycero-3-phosphoglycerol (n-C18:0) transporter via facilitated diffusion (periplasm), no gene assigned.
- H+ [periplasm] + 3-Methylbutanoic acid [periplasm] => H+ [cytosol] + 3-Methylbutanoic acid [cytosol]. H+/Isovalerate symport (periplasm), no gene assigned.
- H+ [periplasm] + 4-Hydroxybenzaldehyde [periplasm] => H+ [cytosol] + 4-Hydroxybenzaldehyde [cytosol]. 4-hydroxybenzoaldehyde transport in via proton symport  (periplasm), no gene assigned.
- H+ [periplasm] + 4-Hydroxyphenylacetate [periplasm] => H+ [cytosol] + 4-Hydroxyphenylacetate [cytosol]. 4 hydroxyphenylacetate transport in via proton symport periplasm, encoded by WP_073340630.1.
- Adenine [periplasm] + H+ [periplasm] <=> Adenine [cytosol] + H+ [cytosol]. Adenine transport via proton symport (reversible) (periplasm), encoded by WP_073336202.1.
- L-Aspartate [periplasm] + H+ [periplasm] => L-Aspartate [cytosol] + H+ [cytosol]. L-aspartate transport in via proton symport (periplasm), encoded by WP_084133607.1.
- Butyrate (n-C4:0) [periplasm] + H+ [periplasm] <=> Butyrate (n-C4:0) [cytosol] + H+ [cytosol]. Butyrate transport via proton symport, reversible (periplasm), no gene assigned.
- H+ [periplasm] + Benzaldehyde [periplasm] => H+ [cytosol] + Benzaldehyde [cytosol]. Benzaldehyde transport in via proton symport (periplasm), no gene assigned.
- CO2 [periplasm] <=> CO2 [cytosol]. CO2 transporter via diffusion (periplasm), spontaneous (no gene).
- D-Alanine [periplasm] + H+ [periplasm] => D-Alanine [cytosol] + H+ [cytosol]. D-alanine transport in via proton symport (periplasm), no gene assigned.
- Ethanol [periplasm] <=> Ethanol [cytosol]. Ethanol reversible transport via diffusion (periplasm), spontaneous (no gene).
- Formaldehyde [periplasm] <=> Formaldehyde [cytosol]. Formaldehyde transport via diffusion (periplasm), spontaneous (no gene).
- GTP [cytosol] + H2O [cytosol] + Fe2+ [periplasm] => Fe2+ [cytosol] + GDP [cytosol] + H+ [cytosol] + Phosphate [cytosol]. Iron (II) transport via ABC system (GTP) (periplasm), encoded by WP_073339704.1.
- GTP [cytosol] + H2O [cytosol] + Fe3+ [periplasm] => Fe3+ [cytosol] + GDP [cytosol] + H+ [cytosol] + Phosphate [cytosol]. Iron (III) transport via ABC system (GTP) (periplasm), encoded by WP_073339704.1.
- ATP [cytosol] + Enterochelin [cytosol] + H2O [cytosol] => ADP [cytosol] + H+ [cytosol] + Phosphate [cytosol] + Enterochelin [periplasm]. Enterochelin transport2 via ABC system periplasm, encoded by WP_073338828.1 or WP_073339245.1.
- ATP [cytosol] + H2O [cytosol] + Glycerophosphoglycerol [periplasm] => ADP [cytosol] + Glycerophosphoglycerol [cytosol] + H+ [cytosol] + Phosphate [cytosol]. Sn-glycerol-3-phosphoglycerol transport via ABC system (periplasm), no gene assigned.
- D-Galacturonate [periplasm] + H+ [periplasm] <=> D-Galacturonate [cytosol] + H+ [cytosol]. D-galacturonate transport via proton symport, reversible (periplasm), no gene assigned.
- Phosphoenolpyruvate [cytosol] + D-Glucose [periplasm] => D-Glucose 6-phosphate [cytosol] + Pyruvate [cytosol]. D-glucose transport via PEP:Pyr PTS (periplasm), encoded by WP_073340156.1 and WP_073340681.1.
- D-Glucuronate [periplasm] + H+ [periplasm] <=> D-Glucuronate [cytosol] + H+ [cytosol]. D-glucuronate transport via proton symport, reversible (periplasm), no gene assigned.
- L-Glutamate [periplasm] + H+ [periplasm] <=> L-Glutamate [cytosol] + H+ [cytosol]. L-glutamate transport via proton symport, reversible (periplasm), encoded by WP_084133607.1.
- Glycerol [cytosol] <=> Glycerol [periplasm]. Glycerol transport via channel (periplasm), spontaneous (no gene).
- H2O [periplasm] <=> H2O [cytosol]. H2O transport via diffusion (periplasm), spontaneous (no gene).
- H2 [periplasm] <=> H2 [cytosol]. Hydrogen transport diffusion (periplasm), spontaneous (no gene).
- ATP [cytosol] + H2O [cytosol] + L-Histidine [periplasm] => ADP [cytosol] + H+ [cytosol] + L-Histidine [cytosol] + Phosphate [cytosol]. L-histidine transport via ABC system (periplasm) (EC 3.6.3.21), encoded by WP_073337900.1 and WP_073338125.1.
- Myo-Inositol [periplasm] + Sodium [periplasm] => Myo-Inositol [cytosol] + Sodium [cytosol]. Na+/myo-inositol symporter (periplasm), encoded by WP_073338772.1.
- ATP [cytosol] + H2O [cytosol] + L-Lysine [periplasm] => ADP [cytosol] + H+ [cytosol] + L-Lysine [cytosol] + Phosphate [cytosol]. L-lysine transport via ABC system (periplasm) (EC 3.6.3.21), encoded by WP_073337900.1 and WP_073338125.1.
- H+ [periplasm] + L-Lyxose [periplasm] => H+ [cytosol] + L-Lyxose [cytosol]. L-Lyxose transport via proton symport (periplasm), no gene assigned.
- Phosphoenolpyruvate [cytosol] + 2(alpha-D-Mannosyl)-D-glycerate [periplasm] => 2(alpha-D-Mannosyl-6-phosphate)-D-glycerate [cytosol] + Pyruvate [cytosol]. 2-O-alpha-mannosyl-D-glycerate transport via PEP:Pyr PTS (periplasm), no gene assigned.
- H+ [periplasm] + Melibiose [periplasm] => H+ [cytosol] + Melibiose [cytosol]. Melibiose transport in via symport (periplasm), encoded by WP_084133566.1.
- Methanol [periplasm] <=> Methanol [cytosol]. Methanol reversible transport via diffusion (periplasm), spontaneous (no gene).
- Formate [cytosol] + Oxalate [periplasm] <=> Oxalate [cytosol] + Formate [periplasm]. Oxalate:Formate antiporter (periplasm), encoded by WP_073338517.1.
- ATP [cytosol] + H2O [cytosol] + 1,2-didodecanoyl-sn-glycerol 3-phosphate [cytosol] => ADP [cytosol] + H+ [cytosol] + Phosphate [cytosol] + 1,2-didodecanoyl-sn-glycerol 3-phosphate [periplasm]. Phosphatidate transport via ABC system (n-C12:0, periplasm), encoded by WP_073340081.1 or WP_084133554.1.
- ATP [cytosol] + H2O [cytosol] + 1,2-ditetradecanoyl-sn-glycerol 3-phosphate [cytosol] => ADP [cytosol] + H+ [cytosol] + Phosphate [cytosol] + 1,2-ditetradecanoyl-sn-glycerol 3-phosphate [periplasm]. Phosphatidate transport via ABC system (n-C14:0, periplasm), encoded by WP_073340081.1 or WP_084133554.1.
- ATP [cytosol] + H2O [cytosol] + 1,2-dihexadecanoyl-sn-glycerol 3-phosphate [cytosol] => ADP [cytosol] + H+ [cytosol] + Phosphate [cytosol] + 1,2-dihexadecanoyl-sn-glycerol 3-phosphate [periplasm]. Phosphatidate transport via ABC system (n-C16:0, periplasm), encoded by WP_073340081.1 or WP_084133554.1.
- ATP [cytosol] + H2O [cytosol] + 1,2-dihexadec-9-enoyl-sn-glycerol 3-phosphate [cytosol] => ADP [cytosol] + H+ [cytosol] + Phosphate [cytosol] + 1,2-dihexadec-9-enoyl-sn-glycerol 3-phosphate [periplasm]. Phosphatidate transport via ABC system (n-C16:1, periplasm), encoded by WP_073340081.1 or WP_084133554.1.
- ATP [cytosol] + H2O [cytosol] + 1,2-dioctadecanoyl-sn-glycerol 3-phosphate [cytosol] => ADP [cytosol] + H+ [cytosol] + Phosphate [cytosol] + 1,2-dioctadecanoyl-sn-glycerol 3-phosphate [periplasm]. Phosphatidate transport via ABC system (n-C18:0, periplasm), encoded by WP_073340081.1 or WP_084133554.1.
- ATP [cytosol] + H2O [cytosol] + 1,2-dioctadec-11-enoyl-sn-glycerol 3-phosphate [cytosol] => ADP [cytosol] + H+ [cytosol] + Phosphate [cytosol] + 1,2-dioctadec-11-enoyl-sn-glycerol 3-phosphate [periplasm]. Phosphatidate transport via ABC system (n-C18:1, periplasm), encoded by WP_073340081.1 or WP_084133554.1.
- ATP [cytosol] + H2O [cytosol] + Phosphatidylethanolamine (ditetradecanoyl, n-C14:0) [cytosol] => ADP [cytosol] + H+ [cytosol] + Phosphate [cytosol] + Phosphatidylethanolamine (ditetradecanoyl, n-C14:0) [periplasm]. Phosphatidylethanolamine transport via ABC system (n-C14:0, periplasm), encoded by WP_073340081.1 or WP_084133554.1.
- ATP [cytosol] + H2O [cytosol] + Phosphatidylethanolamine (ditetradec-7-enoyl, n-C14:1) [cytosol] => ADP [cytosol] + H+ [cytosol] + Phosphate [cytosol] + Phosphatidylethanolamine (ditetradec-7-enoyl, n-C14:1) [periplasm]. Phosphatidylethanolamine transport via ABC system (n-C14:1, periplasm), encoded by WP_073340081.1 or WP_084133554.1.
- ATP [cytosol] + H2O [cytosol] + Phosphatidylethanolamine (dihexadecanoyl, n-C16:0) [cytosol] => ADP [cytosol] + H+ [cytosol] + Phosphate [cytosol] + Phosphatidylethanolamine (dihexadecanoyl, n-C16:0) [periplasm]. Phosphatidylethanolamine transport via ABC system (n-C16:0, periplasm), encoded by WP_073337532.1 or WP_073340081.1 or WP_084133554.1.
- ATP [cytosol] + H2O [cytosol] + Phosphatidylethanolamine (dioctadecanoyl, n-C18:0) [cytosol] => ADP [cytosol] + H+ [cytosol] + Phosphate [cytosol] + Phosphatidylethanolamine (dioctadecanoyl, n-C18:0) [periplasm]. Phosphatidylethanolamine transport via ABC system (n-C18:0, periplasm), encoded by WP_073337532.1 or WP_073340081.1 or WP_084133554.1.
- ATP [cytosol] + H2O [cytosol] + Phosphatidylethanolamine (dioctadec-11-enoyl, n-C18:1) [cytosol] => ADP [cytosol] + H+ [cytosol] + Phosphate [cytosol] + Phosphatidylethanolamine (dioctadec-11-enoyl, n-C18:1) [periplasm]. Phosphatidylethanolamine transport via ABC system (n-C18:1, periplasm), encoded by WP_073337532.1 or WP_073340081.1 or WP_084133554.1.
- ATP [cytosol] + H2O [cytosol] + Phosphatidylglycerol (didodecanoyl, n-C12:0) [cytosol] => ADP [cytosol] + H+ [cytosol] + Phosphate [cytosol] + Phosphatidylglycerol (didodecanoyl, n-C12:0) [periplasm]. Phosphatidylglycerol transport via ABC system (n-C12:0, periplasm), encoded by WP_073340081.1 or WP_084133554.1.
- ATP [cytosol] + H2O [cytosol] + Phosphatidylglycerol (ditetradecanoyl, n-C14:0) [cytosol] => ADP [cytosol] + H+ [cytosol] + Phosphate [cytosol] + Phosphatidylglycerol (ditetradecanoyl, n-C14:0) [periplasm]. Phosphatidylglycerol transport via ABC system (n-C14:0, periplasm), encoded by WP_073340081.1 or WP_084133554.1.
- ATP [cytosol] + H2O [cytosol] + Phosphatidylglycerol (ditetradec-7-enoyl, n-C14:1) [cytosol] => ADP [cytosol] + H+ [cytosol] + Phosphate [cytosol] + Phosphatidylglycerol (ditetradec-7-enoyl, n-C14:1) [periplasm]. Phosphatidylglycerol transport via ABC system (n-C14:1, periplasm), encoded by WP_073340081.1 or WP_084133554.1.
- ATP [cytosol] + H2O [cytosol] + Phosphatidylglycerol (dihexadecanoyl, n-C16:0) [cytosol] => ADP [cytosol] + H+ [cytosol] + Phosphate [cytosol] + Phosphatidylglycerol (dihexadecanoyl, n-C16:0) [periplasm]. Phosphatidylglycerol transport via ABC system (n-C16:0, periplasm), encoded by WP_073340081.1 or WP_084133554.1.
- ATP [cytosol] + H2O [cytosol] + Phosphatidylglycerol (dihexadec-9-enoyl, n-C16:1) [cytosol] => ADP [cytosol] + H+ [cytosol] + Phosphate [cytosol] + Phosphatidylglycerol (dihexadec-9-enoyl, n-C16:1) [periplasm]. Phosphatidylglycerol transport via ABC system (n-C16:1, periplasm), encoded by WP_073340081.1 or WP_084133554.1.
- ATP [cytosol] + H2O [cytosol] + Phosphatidylglycerol (dioctadecanoyl, n-C18:0) [cytosol] => ADP [cytosol] + H+ [cytosol] + Phosphate [cytosol] + Phosphatidylglycerol (dioctadecanoyl, n-C18:0) [periplasm]. Phosphatidylglycerol transport via ABC system (n-C18:0, periplasm), encoded by WP_073340081.1 or WP_084133554.1.
- ATP [cytosol] + H2O [cytosol] + Phosphatidylglycerol (dioctadec-11-enoyl, n-C18:1) [cytosol] => ADP [cytosol] + H+ [cytosol] + Phosphate [cytosol] + Phosphatidylglycerol (dioctadec-11-enoyl, n-C18:1) [periplasm]. Phosphatidylglycerol transport via ABC system (n-C18:1, periplasm), encoded by WP_073340081.1 or WP_084133554.1.
- ATP [cytosol] + H2O [cytosol] + Phosphatidylglycerophosphate (didodecanoyl, n-C12:0) [cytosol] => ADP [cytosol] + H+ [cytosol] + Phosphate [cytosol] + Phosphatidylglycerophosphate (didodecanoyl, n-C12:0) [periplasm]. Phosphatidylglycerophosphate transport via ABC system (n-C12:0, periplasm), encoded by WP_073337532.1 or WP_073340081.1 or WP_084133554.1.
- ATP [cytosol] + H2O [cytosol] + Phosphatidylglycerophosphate (ditetradecanoyl, n-C14:0) [cytosol] => ADP [cytosol] + H+ [cytosol] + Phosphate [cytosol] + Phosphatidylglycerophosphate (ditetradecanoyl, n-C14:0) [periplasm]. Phosphatidylglycerophosphate transport via ABC system (n-C14:0, periplasm), encoded by WP_073340081.1 or WP_084133554.1.
- ATP [cytosol] + H2O [cytosol] + Phosphatidylglycerophosphate (dihexadecanoyl, n-C16:0) [cytosol] => ADP [cytosol] + H+ [cytosol] + Phosphate [cytosol] + Phosphatidylglycerophosphate (dihexadecanoyl, n-C16:0) [periplasm]. Phosphatidylglycerophosphate transport via ABC system (n-C16:0, periplasm), encoded by WP_073337532.1 or WP_073340081.1 or WP_084133554.1.
- ATP [cytosol] + H2O [cytosol] + Phosphatidylglycerophosphate (dihexadec-9-enoyl, n-C16:1) [cytosol] => ADP [cytosol] + H+ [cytosol] + Phosphate [cytosol] + Phosphatidylglycerophosphate (dihexadec-9-enoyl, n-C16:1) [periplasm]. Phosphatidylglycerophosphate transport via ABC system (n-C16:1, periplasm), encoded by WP_073337532.1 or WP_073340081.1 or WP_084133554.1.
- ATP [cytosol] + H2O [cytosol] + Phosphatidylglycerophosphate (dioctadecanoyl, n-C18:0) [cytosol] => ADP [cytosol] + H+ [cytosol] + Phosphate [cytosol] + Phosphatidylglycerophosphate (dioctadecanoyl, n-C18:0) [periplasm]. Phosphatidylglycerophosphate transport via ABC system (n-C18:0, periplasm), encoded by WP_073337532.1 or WP_073340081.1 or WP_084133554.1.
- ATP [cytosol] + H2O [cytosol] + Phosphatidylglycerophosphate (dioctadec-11-enoyl, n-C18:1) [cytosol] => ADP [cytosol] + H+ [cytosol] + Phosphate [cytosol] + Phosphatidylglycerophosphate (dioctadec-11-enoyl, n-C18:1) [periplasm]. Phosphatidylglycerophosphate transport via ABC system (n-C18:1, periplasm), encoded by WP_073337532.1 or WP_073340081.1 or WP_084133554.1.
- ATP [cytosol] + H2O [cytosol] + Protoheme [cytosol] => ADP [cytosol] + H+ [cytosol] + Phosphate [cytosol] + Protoheme [periplasm]. Protoheme transport via ABC system (periplasm) (EC 3.6.3.41), encoded by WP_073337302.1 and WP_073337306.1 and WP_073337307.1.
- H2O [cytosol] + Diphosphate [cytosol] => 2 Phosphate [cytosol] + H+ [periplasm]. Inorganic diphosphatase (one proton translocation) (periplasm) (EC 3.6.1.1), encoded by WP_073336994.1.
- Propanal [cytosol] <=> Propanal [periplasm]. Propanal transport via channel (periplasm), no gene assigned.
- Sodium [periplasm] + Propionate (n-C3:0) [periplasm] => Sodium [cytosol] + Propionate (n-C3:0) [cytosol]. Na+/Propionate symporter (periplasm), encoded by WP_073336019.1.
- H+ [periplasm] + L-Proline [periplasm] <=> H+ [cytosol] + L-Proline [cytosol]. L-proline reversible transport via proton symport (periplasm), no gene assigned.
- Sodium [periplasm] + L-Proline [periplasm] => Sodium [cytosol] + L-Proline [cytosol]. Na+/Proline-L symporter (periplasm), encoded by WP_073336019.1.
- ATP [cytosol] + H2O [cytosol] + Putrescine [periplasm] => ADP [cytosol] + H+ [cytosol] + Phosphate [cytosol] + Putrescine [cytosol]. Putrescine transport via ABC system (periplasm) (EC 3.6.3.31), encoded by WP_084133657.1.
- ATP [cytosol] + H2O [cytosol] + D-Ribose [periplasm] => ADP [cytosol] + H+ [cytosol] + Phosphate [cytosol] + D-Ribose [cytosol]. D-ribose transport via ABC system (periplasm) (EC 3.6.3.17), encoded by WP_073339149.1 or (WP_073338398.1 and WP_073338399.1 and WP_073339149.1) or (WP_073337401.1 and WP_073337849.1 and WP_073339578.1 and WP_084133642.1).
- ATP [cytosol] + H2O [cytosol] + Salmochelin-S4 [cytosol] => ADP [cytosol] + H+ [cytosol] + Phosphate [cytosol] + Salmochelin-S4 [periplasm]. Salmochelin S4 transport via ABC system periplasm, encoded by WP_073338828.1 or WP_073339245.1.
- H+ [periplasm] + 4-Hydroxybenzoate [periplasm] <=> 4-Hydroxybenzoate [cytosol] + H+ [cytosol]. UHBZ1t LPAREN pp RPAREN, no gene assigned.
- ATP [cytosol] + H2O [cytosol] + D-Xylose [periplasm] => ADP [cytosol] + H+ [cytosol] + Phosphate [cytosol] + D-Xylose [cytosol]. D-xylose transport via ABC system (periplasm), encoded by WP_073339832.1 and WP_073339836.1 and WP_073339839.1.
- H+ [periplasm] + D-Xylose [periplasm] => H+ [cytosol] + D-Xylose [cytosol]. D-xylose transport in via proton symport (periplasm), encoded by WP_073338161.1.
- ATP [cytosol] + H2O [cytosol] + L-Arginine [periplasm] => ADP [cytosol] + L-Arginine [cytosol] + H+ [cytosol] + Phosphate [cytosol]. L-arginine transport via ABC system (periplasm) (EC 3.6.3.21), encoded by WP_073337900.1 and WP_073338125.1.
- L-Arginine [cytosol] + H+ [periplasm] => H+ [cytosol] + L-Arginine [periplasm]. L-arginine transport out via proton antiport (cytoplasm to periplasm), no gene assigned.
- ATP [cytosol] + H2O [cytosol] + L-Cysteine [periplasm] => ADP [cytosol] + L-Cysteine [cytosol] + H+ [cytosol] + Phosphate [cytosol]. L-cysteine uptake via ABC system (periplasm) (EC 3.6.3.21), encoded by WP_073336384.1 and WP_073338126.1 and WP_084133487.1.
- L-Cysteine [cytosol] => L-Cysteine [periplasm]. L-cysteine export via facilitated transport, encoded by WP_073338455.1 or WP_073339860.1.
- ATP [cytosol] + H2O [cytosol] + D Arabinose [periplasm] => ADP [cytosol] + H+ [cytosol] + Phosphate [cytosol] + D Arabinose [cytosol]. D-arabinose transport via ABC system (periplasm), no gene assigned.
- H+ [periplasm] + D Arabinose [cytosol] => H+ [cytosol] + D Arabinose [periplasm]. D-arabinose transport via proton antiport (periplasm), encoded by WP_073338497.1.

Genes: WP_073340630.1, WP_073336202.1, WP_073337900.1, WP_073338125.1, WP_084133607.1, WP_073336384.1, WP_073338126.1, WP_084133487.1, WP_073338455.1, WP_073339860.1, WP_073338497.1, WP_073339704.1, WP_073338828.1, WP_073339245.1, WP_073340156.1, WP_073340681.1, WP_073338772.1, WP_084133566.1, WP_073338517.1, WP_073340081.1, WP_084133554.1, WP_073337532.1, WP_073337302.1, WP_073337306.1, WP_073337307.1, WP_073336994.1, WP_073336019.1, WP_084133657.1, WP_073339149.1, WP_073338398.1, WP_073338399.1, WP_073337401.1, WP_073337849.1, WP_073339578.1, WP_084133642.1, WP_073339832.1, WP_073339836.1, WP_073339839.1, WP_073338161.1